LPS core biosynthesis in Serpentinimonas raichei

Class: Bacterial outer membrane biogenesis. Proteins placed by automatic annotation (unreviewed entries).

Member: lipid IVA 3-deoxy-D-manno-octulosonic acid transferase (EC 2.4.99.12). Genes: SRAA_0569 (A0A060NLP0)
  lipid IVA (E. coli) + CMP-3-deoxy-beta-D-manno-octulosonate = alpha-Kdo-(2->6)-lipid IVA (E. coli) + CMP + H(+) [RHEA:28066]
